Organism: Bacillus nakamurai. Proteins placed by automatic annotation (unreviewed entries).

Other members. Genes: AXI58_00825 (A0A150F6C3)

Pathway: sucrose metabolism (glycan biosynthesis) in Bacillus nakamurai.
